Multi-process regulation > phosphatidylinositol and inositol phosphate system > biosynthesis > inositol phosphate kinase activities > inositol polyphosphate multikinase (IPK2)
Carpinus fangiana, MapMan bin assignment (PLAZA 5.0)

Identifier: 27.5.1.5.2
Parent bin: Multi-process regulation > phosphatidylinositol and inositol phosphate system > biosynthesis > inositol phosphate kinase activities

Genes assigned to this bin (1):
- Cfa023483
